Protoheme biosynthesis in Nasonia vitripennis

Class: Porphyrin-containing compound metabolism. Proteins placed by automatic annotation (unreviewed entries).

Sub-pathway: protoheme from protoporphyrin-IX
Step 1 of 1: protoporphyrin ferrochelatase (EC 4.98.1.1). Genes: 100119423 (A0A7M7G4K2)
  heme b + 2 H(+) = protoporphyrin IX + Fe(2+) [RHEA:22584]
